Cysteine and methionine metabolism in Chimaeribacter californicus
Subsystem of 2060067.5 (emmamglass/ProbioticsAndWomensHealth), a genome-scale metabolic model of Chimaeribacter californicus. It holds 32 reactions and 47 genes.
The model file names no subsystems; reactions are grouped by the subsystem or pathway that their identifiers have in BiGG, VMH, KEGG or MetaCyc, so a group may be only a fragment of its pathway.
Identifiers like rox:BV494_04985 are KEGG genes, often of other species, which seem to stand in for this genome's matching genes.

1. Serine Acetyltransferase, EC 2.3.1.30
   L-Serine + Acetyl-CoA <=> O-Acetyl-L-serine + CoA  (cytosol)
   Genes: rox:BV494_04985 or vei:Veis_4712 or ype:YPO0070 or bsym:CIT39_05030

2. Cysteine Synthase, EC 2.5.1.47, 2.5.1.65
   H2S + O-Acetyl-L-serine => Acetate + L-Cysteine  (cytosol)
   Genes: rox:BV494_00795 or rox:BV494_11815 or pfla:Pflav_073950

3. O3-Acetyl-L-serine acetate-lyase (adding hydrogen sulfide), EC 2.5.1.47, 2.5.1.48
   H2S2O3 + O-Acetyl-L-serine <=> S-sulfocysteine + Acetate + H+  (cytosol)
   Genes: sfg:AV650_22710

4. CGT, EC 2.6.1.1, 2.6.1.3
   L-Glutamate + Mercaptopyruvate <=> 2-Oxoglutarate + L-Cysteine  (cytosol)
   Genes: smw:SMWW4_v1c17120 or pao:Pat9b_0400 or cug:C1N91_07890

5. L-Cysteate:2-oxoglutarate aminotransferase, EC 2.6.1.1
   2-Oxoglutarate + L-Cysteate <=> 3-Sulfopyruvate + L-Glutamate  (cytosol)
   Genes: smw:SMWW4_v1c17120 or pao:Pat9b_0400 or cug:C1N91_07890

6. 3-Sulfino-L-Alanine:2-Oxoglutarate Aminotransferase, EC 2.6.1.1
   3-Sulfinoalanine + 2-Oxoglutarate <=> 3-Sulfinopyruvate + L-Glutamate  (cytosol)
   Genes: smw:SMWW4_v1c17120 or pao:Pat9b_0400 or cug:C1N91_07890

7. 2-keto-4-methylthiobutyrate transamination, EC 2.6.1.5, 2.6.1.57
   4-methylthio 2-oxobutyrate + L-Glutamate <=> 2-Oxoglutarate + L-Methionine  (cytosol)
   Genes: squ:E4343_18560

8. Methionine Adenosyltransferase, EC 2.5.1.6
   H2O + ATP + L-Methionine => Phosphate + PPi + S-Adenosyl-L-methionine + H+  (cytosol)
   Genes: kie:NCTC12125_04701

9. DNA (cytosine-5-)-methyltransferase, EC 2.1.1.37
   DNA cytosine + S-Adenosyl-L-methionine <=> DNA 5-methylcytosine + S-Adenosyl-homocysteine + H+  (cytosol)
   Genes: dsw:QR90_05065 or bpt:Bpet1302 or plh:VT85_23895 or pey:EE896_21945 or echg:FY206_05140 or yel:LC20_04180 or slq:M495_10445 or azi:AzCIB_0130

10. S-Adenosyl-L-homocysteine homocysteinylribohydrolase, EC 3.2.2.9
   H2O + S-Adenosyl-homocysteine <=> S-Ribosylhomocysteine + Adenine  (cytosol)
   Genes: yru:BD65_2612 or bagr:BA6348_10110

11. 5'-methylthioadenosine nucleosidase, EC 3.2.2.16, 3.2.2.9
   5-Methylthioadenosine + H2O <=> 5-Methylthio-D-ribose + Adenine  (cytosol)
   Genes: yru:BD65_2612 or bagr:BA6348_10110

12. S-Methyl-5'-Thioadenosine:Phosphate S-Methyl-5-Thio-Alpha-D-Ribosyl-Transferase, EC 2.4.2.28
   methylthioribose-1-phosphate + Adenine => Phosphate + 5-Methylthioadenosine  (cytosol)
   Genes: thep:DYI95_005460

13. S-(5-deoxy-D-ribos-5-yl)-L-homocysteine homocysteine-lyase[(4S)-4,5-dihydroxypentan-2,3-dione-forming], EC 4.4.1.21
   S-Ribosylhomocysteine => N-(3-Oxododecanoyl)homoserine lactone + Homocysteine  (cytosol)
   Genes: raq:Rahaq2_0730

14. 5-Methyltetrahydropteroyltriglutamate---Homocysteine S-Methyltransferase, EC 2.1.1.14
   Homocysteine + 5-Methyltetrahydropteroyltri-L-glutamate => Tetrahydropteroyltri-L-glutamate + L-Methionine  (cytosol)
   Genes: pcv:BCS7_07315 or sfw:WN53_14075 or serf:L085_05595

15. L-methionine:oxidized-thioredoxin S-oxidoreductase, EC 1.8.4.13, 1.8.4.14
   H2O + L-Methionine + trdox <=> L-Methionine S-oxide + trdrd  (cytosol)
   Genes: smaf:D781_1936

16. L-Methionine methanethiol-lyase (deaminating), EC 4.4.1.11
   H2O + L-Methionine => NH3 + 2-Oxobutyrate + MTTL  (cytosol)
   Genes: cbi:CLJ_B0032

17. 5-Methyltetrahydrofolate:L-homocysteine S-methyltransferase, EC 2.1.1.13
   Homocysteine + 5-Methyltetrahydrofolate <=> L-Methionine + Tetrahydrofolate  (cytosol)
   Genes: daa:AKL17_2636 or eame:GXP68_01700

18. S-Adenosyl-L-methionine:L-homocysteine S-methyltransferase, EC 2.1.1.10
   S-Adenosyl-L-methionine + Homocysteine => S-Adenosyl-homocysteine + L-Methionine + H+  (cytosol)
   Genes: sfj:SAMEA4384070_3598

19. (R)-2-hydroxyacid:NAD+ oxidoreductase, EC 1.1.1.272, 1.1.1.337
   NAD + (2R)-3-Sulfolactate <=> NADH + H+ + 3-Sulfopyruvate  (cytosol)
   Genes: ype:YPO3516

20. L-Cysteine Hydrogen-Sulfide-Lyase (Deaminating; Pyruvate-Forming), EC 4.1.99.1, 4.4.1.1, 4.4.1.28
   H2O + L-Cysteine => NH3 + Pyruvate + H+ + H2S  (cytosol)
   Genes: srr:SerAS9_4301 or spe:Spro_2262 or raq:Rahaq2_0666 or gqu:AWC35_00505

21. 3-Mercaptopyruvate:cyanide sulfurtransferase, EC 2.8.1.2
   Mercaptopyruvate + Sulfite <=> Pyruvate + H2S2O3  (cytosol)
   Genes: eame:GXP68_04250 or bra:BRADO1848

22. L-cysteate bisulfite-lyase (deaminating), EC 4.4.1.25
   L-Cysteate + H2O <=> NH3 + Pyruvate + Sulfite  (cytosol)
   Genes: ebc:C2U52_04905

23. L-Cystine L-Cysteine-Lyase (Deaminating), EC 4.4.1.1, 4.4.1.8
   L-Cystine + H2O <=> Thiocysteine + NH3 + Pyruvate  (cytosol)
   Genes: srr:SerAS9_4301 or spe:Spro_2262 or raq:Rahaq2_0666 or gqu:AWC35_00505

24. O-Acetyl-L-Homoserine:Hydrogen Sulfide S-(3-Amino-3-Carboxypropyl)Transferase, EC 2.5.1.49, 4.2.99.10
   H2S + O-Acetyl-L-homoserine => Acetate + Homocysteine  (cytosol)
   Genes: rpm:RSPPHO_02409

25. O-Acetyl-L-Homoserine Succinate-Lyase (Adding Cysteine), EC 2.5.1.48
   L-Cysteine + O-Acetyl-L-homoserine => Acetate + H+ + Cystathionine  (cytosol)
   Genes: yhi:D5F51_00580

26. O-Succinylhomoserine (Thiol)-Lyase, EC 2.5.1.48, 4.2.99.9
   L-Cysteine + O-Succinyl-L-homoserine => Succinate + H+ + (2R)-2-azaniumyl-4-{[(2R)-2-azaniumyl-2-carboxylatoethyl]sulfanyl}butanoate  (cytosol)
   Genes: yhi:D5F51_00580

27. Beta-cystathionase, EC 4.4.1.8
   (2R)-2-azaniumyl-4-{[(2R)-2-azaniumyl-2-carboxylatoethyl]sulfanyl}butanoate + H2O => NH3 + Pyruvate + Homocysteine  (cytosol)
   Genes: srr:SerAS9_4301 or spe:Spro_2262 or raq:Rahaq2_0666 or gqu:AWC35_00505

28. Homoserine O-Succinyltransferase, EC 2.3.1.46
   Succinyl-CoA + L-Homoserine => O-Succinyl-L-homoserine + CoA  (cytosol)
   Genes: ebi:EbC_17300 or rah:Rahaq_4116

29. METBALT-RXN, EC 2.5.1.48, 4.3.1.-
   H2O + O-Succinyl-L-homoserine => NH3 + Succinate + H+ + 2-Oxobutyrate  (cytosol)
   Genes: yhi:D5F51_00580

30. Acetyl-CoA:L-homoserine O-acetyltransferase, EC 2.3.1.31
   Acetyl-CoA + L-Homoserine => O-Acetyl-L-homoserine + CoA  (cytosol)
   Genes: ebi:EbC_17300 or rah:Rahaq_4116

31. D-Cysteine Desulfhydrase, EC 4.4.1.15
   D-Cysteine + H2O => NH3 + Pyruvate + H+ + H2S  (cytosol)
   Genes: srz:AXX16_2345

32. L-Serine hydro-lyase (deaminating), EC 4.3.1.17
   L-Serine <=> Dehydroalanine + H2O  (cytosol)
   Genes: sfg:AV650_19125